Photorespiration

Organism: Phaseolus vulgaris
Source: Plant Reactome R-PVU-1119312; GO: photorespiration (GO:0009853)

Inferred computationally, by protein orthology, from the curated rice pathway; names of forms and residue numbers follow that pathway's proteins.

Part of: Metabolism and regulation

Steps (the source gives no order; links and order are inferred where one step's product is used by another):

(1) glycolate+O2 -> glyoxylate+H2O2
Reaction: glycolate -> glyoxylate
Takes place in: peroxisomal matrix
Enzyme or catalyst: LOC137835001, (S)-2-hydroxy-acid oxidase activity (EC 1.1.3.15)
Next: step 4, step 2

(2) serine+glyoxylate -> glycine+hydroxypyruvate
Reaction: L-Ser + glyoxylate -> hydroxypyruvate + Gly
Takes place in: peroxisomal matrix
Enzyme or catalyst: AGT, L-serine:glyoxylate transaminase activity (EC 2.6.1.45)
Where:
  L-Ser = L-serine
  hydroxypyruvate = 3-hydroxypyruvic acid
  Gly = glycine
Next: step 3

(3) hydroxypyruvate+NADH -> glycerate+NAD+
Reaction: hydroxypyruvate + NADH -> glycerate + NAD+
Takes place in: peroxisomal matrix
Enzyme or catalyst: HPR, hydroxypyruvate reductase (NADH) activity (EC 1.1.1.29)
Where:
  glycerate = D-glyceric acid

(4) glyoxylate+glutamate -> glycine+alpha-ketoglutarate
Reaction: L-Glu + glyoxylate -> Gly + 2OG
Takes place in: peroxisomal matrix
Enzyme or catalyst: AOAT2, glycine:2-oxoglutarate transaminase activity (EC 2.6.1.4)
Where:
  L-Glu = L-glutamic acid
  2OG = 2-oxoglutarate(2-)

(5) D-ribulose-1,5-bisphosphate+O2 -> 2-phosphoglycolate+3-phosphoglycerate
Reaction: D-ribulose-1,5-bisphosphate + O2 -> 2-phosphoglycolate + 3PG
Takes place in: chloroplast
Enzyme or catalyst: RuBisCO, ribulose-bisphosphate carboxylase activity (EC 4.1.1.39)
Where:
  D-ribulose-1,5-bisphosphate = D-ribose 1,5-bisphosphate
  2-phosphoglycolate = 2-phosphoglycolic acid
  3PG = 3-phosphonato-D-glycerate(3-)
  RuBisCO = complex of Homologues of rbcS, Ghost homologue of rbcL
  Homologues of rbcS = any of RBCS, PHAVU_004G073400g
Next: step 6

(6) 2-phosphoglycolate+H2O -> glycolate+phosphate
Reaction: 2-phosphoglycolate + H2O -> glycolate + phosphate
Takes place in: chloroplast
Enzyme or catalyst: PGLP2, phosphoglycolate phosphatase activity (EC 3.1.3.18)
Where:
  glycolate = glycolic acid

(7) glycine+5,10-CH2-THF -> serine+THF
Reaction: Gly + 5,10-methylene-THF -> L-Ser + THF
Takes place in: mitochondrial matrix
Where:
  5,10-methylene-THF = (6R)-5,10-methylenetetrahydrofolate(2-)
  THF = (6S)-5,6,7,8-tetrahydrofolate(2-)
Next: step 8

(8) glycine+NAD+THF -> 5,10-ch2-THF+CO2+NH3+NADH
Reaction: Gly + NAD+ + THF -> 5,10-methylene-THF + CO2 + NADH + NH3
Takes place in: mitochondrial matrix
Enzyme or catalyst: GDC, glycine dehydrogenase (decarboxylating) activity (EC 1.4.4.2)
Where:
  GDC = complex of GDC-H, LOC137807054, Homologues of GDC-P, Homologues of GDC-T
  GDC-H = any of LOC137807081, LOC137830386, LOC137809987
  Homologues of GDC-P = any of LOC137816631, LOC137822827
  Homologues of GDC-T = any of LOC137806716, LOC137832219
Next: step 7

(9) glycerate+ATP -> 3-phosphoglycerate+ADP
Reaction: glycerate + ATP -> ADP + 3PG
Takes place in: chloroplast

Members (15): AGT, AOAT2, HPR, LOC137806716, LOC137807054, LOC137807081, LOC137809987, LOC137816631, LOC137822827, LOC137830386, LOC137832219, LOC137835001, PGLP2, PHAVU_004G073400g, RBCS